Pathway: Longevity regulating pathway - Ochotona curzoniae (black-lipped pika)
KEGG pathway ocz04211
Organism: Ochotona curzoniae (black-lipped pika) (Eukaryotes > Animals > Mammals > Lagomorpha)
Projected from a reference pathway through KEGG orthologs, so not all of it need apply to this organism.
Class: Organismal Systems > Aging

Regulation of longevity depends on genetic and environmental factors. Caloric restriction (CR), that is limiting food intake, is recognized in mammals as the best characterized and most reproducible strategy for extending lifespan. Four pathways have been implicated in mediating the CR effect. These are the insulin like growth factor (IGF-1)/insulin signaling pathway, the sirtuin pathway, the adenosine monophosphate (AMP) activated protein kinase (AMPK) pathway and the target of rapamycin (TOR) pathway. The collective response of these pathways to CR is believed to promote cellular fitness and ultimately longevity via activation of autophagy, stress defense mechanisms, and survival pathways while attenuating proinflammatory mediators and cellular growth. Furthermore, there is evidence supporting that life span extension can be achieved with pharmacologic agents that mimic the effects of caloric restriction, such as rapamycin, via mTOR signaling blockade, resveratrol, by activating SIRT1 activity, and metformin, which seems to be a robust stimulator of AMPK activity. As an aging suppressor, Klotho is an important molecule in aging processes and its overexpression results in longevity.

## Interactions and regulation (reference wiring, genes placed by orthology)
* Key: -> activation, -| inhibition, => induced expression, =| repressed expression, --- binding, -+- dissociation, ..> indirect effect, -/- lost interaction, ... state change.
* KL/121168054 [KL] -| INSR; IRS1 group (IRS1, IRS2, IRS4, 121151851 [IRS3])
* INSR -> IRS1 group
* IRS1 group -> PIK3CD group (PIK3CD, PIK3CA, PIK3CB, PIK3R1, PIK3R2, 121154758 [PIK3R1_2_3])
* PIK3CD group -> Phosphatidylinositol-3,4,5-trisphosphate
* Phosphatidylinositol-3,4,5-trisphosphate -> AKT3/AKT1/AKT2
* AKT3/AKT1/AKT2 -> ADCY1 group (ADCY1, ADCY2, ADCY3, ADCY4, ADCY5, ADCY6, ADCY7, ADCY8, ADCY9, 121167840 [ADCY9])
* AKT3/AKT1/AKT2 -> MTOR/RPTOR/AKT1S1 (phosphorylation)
* AKT3/AKT1/AKT2 -| TSC1
* AKT3/AKT1/AKT2 -| FOXO1/FOXO3/121168039 [FOXO1] (phosphorylation)
* ADCY1 group -> 3',5'-Cyclic AMP
* 3',5'-Cyclic AMP -> PRKACB/PRKACA/121169193 [PKA]
* PRKACB/PRKACA/121169193 [PKA] -| FOXO1/FOXO3/121168039 [FOXO1] (phosphorylation)
* PRKACB/PRKACA/121169193 [PKA] => EHMT2/EHMT1
* FOXO1/FOXO3/121168039 [FOXO1] => SOD2; CAT; ATG5
* TSC1 -| RHEB
* RHEB -> MTOR/RPTOR/AKT1S1
* MTOR/RPTOR/AKT1S1 -> RPS6KB2/RPS6KB1 (phosphorylation)
* MTOR/RPTOR/AKT1S1 -| the complex of ULK1 + RB1CC1 + ATG13 + ATG101/121155892 [ATG101]; EIF4EBP1 (phosphorylation)
* EIF4EBP1 -| EIF4E/EIF4E2/EIF4E1B
* INS -> INSR
* IGF1 -> IGF1R
* IGF1R -> HRAS/KRAS/NRAS
* HRAS/KRAS/NRAS -> PIK3CD group
* KL/121168054 [KL] -| IGF1R
* Sirolimus -> MTOR/RPTOR/AKT1S1
* ADIPOQ -> ADIPOR2/ADIPOR1
* ADIPOR2/ADIPOR1 -> APPL1
* APPL1 -> Calcium cation
* Calcium cation -> CAMKK2
* CAMKK2 -> PRKAA1 group (PRKAA1, PRKAA2, PRKAB2, PRKAB1, PRKAG1, PRKAG3, PRKAG2); CAMK4 (phosphorylation)
* PRKAA1 group -> TSC1 (phosphorylation)
* PRKAA1 group -> NAD+
* PRKAA1 group -| MTOR/RPTOR/AKT1S1
* PRKAA1 group -> FOXO1/FOXO3/121168039 [FOXO1]
* CAMK4 => PPARGC1A (indirect effect)
* Metformin -> PRKAA1 group (indirect effect)
* Metformin -| MTOR/RPTOR/AKT1S1 (indirect effect)
* AMP -> STK11 (indirect effect)
* STK11 -> PRKAA1 group (phosphorylation)
* TP53 => SESN3/SESN1/SESN2
* SESN3/SESN1/SESN2 -> PRKAA1 group

## Genes
* PIK3CD (121161475): phosphatidylinositol 4,5-bisphosphate 3-kinase catalytic subunit delta isoform isoform X1 [K00922; EC 2.7.1.153]
* PIK3CA (121171187): phosphatidylinositol 4,5-bisphosphate 3-kinase catalytic subunit alpha isoform isoform X1 [K00922; EC 2.7.1.153]
* PIK3CB (121172364): phosphatidylinositol 4,5-bisphosphate 3-kinase catalytic subunit beta isoform [K00922; EC 2.7.1.153]
* BAX (121154854): apoptosis regulator BAX [K02159]
* NFKB1 (121146973): nuclear factor NF-kappa-B p105 subunit [K02580]
* 121154758: phosphatidylinositol 3-kinase regulatory subunit gamma isoform X1 [K02649]
* PIK3R1 (121155633): phosphatidylinositol 3-kinase regulatory subunit alpha isoform X1 [K02649]
* PIK3R2 (121163290): phosphatidylinositol 3-kinase regulatory subunit beta [K02649]
* HRAS (121150013): GTPase HRas isoform X1 [K02833]
* EIF4E (121147555): (RefSeq) eukaryotic translation initiation factor 4E isoform X1 [K03259]
* EIF4E2 (121151102): (RefSeq) eukaryotic translation initiation factor 4E type 2 isoform X1 [K03259]
* EIF4E1B (121152375): (RefSeq) eukaryotic translation initiation factor 4E type 1B [K03259]
* CAT (121156414): catalase [K03781; EC 1.11.1.6]
* PRKACB (121161067): (RefSeq) cAMP-dependent protein kinase catalytic subunit beta isoform X1 [K04345; EC 2.7.11.11]
* PRKACA (121163359): (RefSeq) cAMP-dependent protein kinase catalytic subunit alpha isoform X1 [K04345; EC 2.7.11.11]
* 121169193: cAMP-dependent protein kinase catalytic subunit alpha-like [K04345; EC 2.7.11.11]
* ATF4 (121160460): cyclic AMP-dependent transcription factor ATF-4 [K04374]
* ATF2 (121150679): cyclic AMP-dependent transcription factor ATF-2 [K04450]
* 121168141: cyclic AMP-dependent transcription factor ATF-2 [K04450]
* TP53 (121169772): tumor protein p53 [K04451]
* AKT3 (121148020): RAC-gamma serine/threonine-protein kinase [K04456; EC 2.7.11.1]
* AKT1 (121152823): RAC-alpha serine/threonine-protein kinase isoform X1 [K04456; EC 2.7.11.1]
* AKT2 (121153647): RAC-beta serine/threonine-protein kinase isoform X1 [K04456; EC 2.7.11.1]
* INS (121150300): insulin [K04526]
* INSR (121163108): (RefSeq) insulin receptor isoform X1 [K04527; EC 2.7.10.1]
* SOD2 (121146031): superoxide dismutase, Fe-Mn family [K04564; EC 1.15.1.1]
* RPS6KB2 (121150172): ribosomal protein S6 kinase beta [K04688; EC 2.7.11.1]
* RPS6KB1 (121170362): ribosomal protein S6 kinase beta [K04688; EC 2.7.11.1]
* RELA (121150118): transcription factor p65 [K04735]
* IGF1R (121148868): (RefSeq) insulin-like growth factor 1 receptor isoform X1 [K05087; EC 2.7.10.1]
* IGF1 (121159418): insulin-like growth factor 1 [K05459]
* CAMK4 (121151689): calcium/calmodulin-dependent protein kinase IV [K05869; EC 2.7.11.17]
* CREB1 (121159431): cyclic AMP-responsive element-binding protein 1 [K05870]
* IRS2 (121163580): insulin receptor substrate 2 [K07187]
* PRKAA1 (121154500): (RefSeq) 5'-AMP-activated protein kinase catalytic subunit alpha-1 isoform X1 [K07198; EC 2.7.11.31]
* PRKAA2 (121155354): (RefSeq) 5'-AMP-activated protein kinase catalytic subunit alpha-2 [K07198; EC 2.7.11.31]
* PRKAB2 (121168672): 5'-AMP-activated protein kinase, regulatory beta subunit [K07199]
* PRKAB1 (121171954): 5'-AMP-activated protein kinase, regulatory beta subunit [K07199]
* PRKAG1 (121155286): 5'-AMP-activated protein kinase, regulatory gamma subunit [K07200]
* PRKAG3 (121160555): 5'-AMP-activated protein kinase, regulatory gamma subunit [K07200]
* PRKAG2 (121170910): 5'-AMP-activated protein kinase, regulatory gamma subunit [K07200]
* FOXO1 (121163732): forkhead box protein O1 [K07201]
* 121168039: forkhead box protein O1 [K07201]
* PPARGC1A (121146843): alpha peroxisome proliferator-activated receptor gamma coactivator 1-alpha [K07202]
* MTOR (121161492): serine/threonine-protein kinase mTOR [K07203; EC 2.7.11.1]
* RPTOR (121162636): (RefSeq) regulatory-associated protein of mTOR isoform X1 [K07204]
* EIF4EBP1 (121149544): (RefSeq) eukaryotic translation initiation factor 4E-binding protein 1 [K07205]
* TSC1 (121172442): tuberous sclerosis 1 [K07206]
* RHEB (121170729): Ras homolog enriched in brain [K07208]
* ADIPOQ (121171249): adiponectin [K07296]
* ADIPOR2 (121151020): adiponectin receptor [K07297]
* ADIPOR1 (121159953): adiponectin receptor [K07297]
* STK11 (121163219): serine/threonine-protein kinase 11 [K07298; EC 2.7.11.1]
* CAMKK2 (121160889): calcium/calmodulin-dependent protein kinase kinase 2 [K07359; EC 2.7.11.17]
* KRAS (121161136): (RefSeq) GTPase KRas isoform X1 [K07827]
* NRAS (121168598): (RefSeq) GTPase NRas [K07828]
* ADCY1 (121145781): adenylate cyclase 1 [K08041; EC 4.6.1.1]
* ADCY2 (121154425): adenylate cyclase 2 [K08042; EC 4.6.1.1]
* ADCY3 (121164722): adenylate cyclase 3 [K08043; EC 4.6.1.1]
* ADCY4 (121148746): adenylate cyclase 4 [K08044; EC 4.6.1.1]
* ADCY5 (121171163): adenylate cyclase 5 [K08045; EC 4.6.1.1]
* ADCY6 (121155232): adenylate cyclase 6 [K08046; EC 4.6.1.1]
* ADCY7 (121158099): adenylate cyclase 7 [K08047; EC 4.6.1.1]
* ADCY8 (121155949): adenylate cyclase 8 [K08048; EC 4.6.1.1]
* ADCY9 (121151714): adenylate cyclase 9 [K08049; EC 4.6.1.1]
* 121167840: adenylate cyclase 9 [K08049; EC 4.6.1.1]
* ATG13 (121156452): (RefSeq) autophagy-related protein 13 isoform X1 [K08331]
* ATG5 (121158787): (RefSeq) autophagy protein 5 isoform X1 [K08339]
* PPARG (121166115): peroxisome proliferator-activated receptor gamma [K08530]
* APPL1 (121165799): (RefSeq) DCC-interacting protein 13-alpha [K08733]
* CREB5 (121145888): cyclic AMP-responsive element-binding protein 5 [K09047]
* CREB3 (121144611): cyclic AMP-responsive element-binding protein 3 [K09048]
* CREB3L1 (121156555): cyclic AMP-responsive element-binding protein 3 [K09048]
* CREB3L3 (121163237): cyclic AMP-responsive element-binding protein 3 [K09048]
* 121166463: cyclic AMP-responsive element-binding protein 3 [K09048]
* CREB3L4 (121168640): cyclic AMP-responsive element-binding protein 3 [K09048]
* CREB3L2 (121171000): cyclic AMP-responsive element-binding protein 3 [K09048]
* ATF6B (121161791): cyclic AMP-dependent transcription factor ATF-6 beta [K09049]
* FOXO3 (121158803): forkhead box protein O3 [K09408]
* SESN3 (121154053): sestrin 1/3 [K10141]
* SESN1 (121158804): sestrin 1/3 [K10141]
* EHMT2 (121161781): [histone H3]-lysine9 N-trimethyltransferase EHMT [K11420; EC 2.1.1.355]
* EHMT1 (121172443): [histone H3]-lysine9 N-trimethyltransferase EHMT [K11420; EC 2.1.1.355]
* KL (121156278): (RefSeq) klotho [K14756; EC 3.2.1.31]
* 121168054: klotho-like [K14756; EC 3.2.1.31]
* IRS1 (121158188): insulin receptor substrate 1 [K16172]
* AKT1S1 (121154891): (RefSeq) proline-rich AKT1 substrate 1 isoform X1 [K16184]
* 121151851: insulin receptor substrate 3 [K17445]
* IRS4 (121169504): insulin receptor substrate 4 [K17446]
* RB1CC1 (121151279): (RefSeq) RB1-inducible coiled-coil protein 1 isoform X1 [K17589]
* 121155892: autophagy-related protein 101 isoform X1 [K19730]
* ATG101 (121167234): (RefSeq) autophagy-related protein 101 [K19730]
* SESN2 (121156092): sestrin 2 [K20394]
* ULK1 (121160944): (RefSeq) serine/threonine-protein kinase ULK1 isoform X1 [K21357; EC 2.7.11.1]
